Lysine metabolism in Thermus brockianus GE 1
Subsystem of EMBL GEMs Thermus brockianus GE 1, a genome-scale metabolic model of Thermus brockianus GE 1. It holds 6 reactions and 4 genes.
The model file names no subsystems; reactions are grouped by the subsystem or pathway that their identifiers have in BiGG, VMH, KEGG or MetaCyc, so a group may be only a fragment of its pathway.

reaction | equation | compartment | EC | gene rule | PMID
LYSMO: Lysine oxygenase | L-Lysine + O2 => CO2 + H+ + H2O + 5-Aminopentanamide | cytosol | 1.13.12.2 | - | -
APENTAMAH | H2O + 5-Aminopentanamide => 5-Aminopentanoate + Ammonia | cytosol | 3.5.1.30 | WP_071676441.1 | -
APTNAT: 5-aminopentanoate:2-oxoglutarate aminotransferase | 2-Oxoglutarate + 5-Aminopentanoate <=> L-Glutamate + 5-Oxopentanoate | cytosol | 2.6.1.48 | WP_071676162.1 | -
OXPTNDH: Glutarate-semialdehyde:NAD+ oxidoreductase | H2O + NAD+ + 5-Oxopentanoate => 2 H+ + NADH + Glutarate | cytosol | 1.2.1.20 | WP_016330342.1 | -
GLCOAS: Glutaryl-CoA synthetase | ATP + CoA + Glutarate => ADP + Phosphate + Glutaryl-CoA | cytosol | 6.2.1.6 | - | -
GLUTCOADHc: Glutaryl-CoA dehydrogenase (citosol) | FAD + H+ + Glutaryl-CoA => Crotonoyl-CoA + CO2 + FADH2 | cytosol | 1.3.99.7 | WP_071677635.1 | -